Organism: Cucumis sativus L.
Source: MapMan bin assignment (PLAZA 5.0)

Genes assigned to this bin (1):
- CsaV3_2G011340

MapMan bin: Vesicle trafficking > post-Golgi trafficking > vesicle tethering > RAB5-RAB7-dependent pathway > RAB5 nucleotide exchange factor (VPS9)
Identifier: 22.3.4.5.2
Parent bin: Vesicle trafficking > post-Golgi trafficking > vesicle tethering > RAB5-RAB7-dependent pathway
